One subsystem of EMBL GEMs Spongiibacterium flavum DSM 22638, a genome-scale metabolic model of Spongiibacterium flavum DSM 22638: 6 reactions and 4 genes.
The model file names no subsystems; reactions are grouped by the subsystem or pathway that their identifiers have in BiGG, VMH, KEGG or MetaCyc, so a group may be only a fragment of its pathway.

1. Arabinose reductase, EC 1.1.1.2, 1.1.1.21
   L-Arabinose + H+ + NADPH <-> NADP+ + L Arabinitol  (cytosol)
   Genes: WP_073181995.1

2. FORAMD, EC 3.5.1.49
   H2O + Formamide -> Formate + Ammonium  (cytosol)

3. Glyoxalate carboligase, EC 4.1.1.47
   2 Glyoxylate + H+ -> CO2 + 2 Hydroxy 3 oxopropanoate  (cytosol)
   Genes: WP_073180521.1

4. 2 hydroxy 3 oxopropionate reductase  NAD, EC 1.1.1, 1.1.1.60
   (R)-Glycerate + NAD+ <-> H+ + NADH + 2 Hydroxy 3 oxopropanoate  (cytosol)

5. Maltodextrin glucosidase  dextrin
   2 H2O + Dextrin -> 2 D-Glucose  (cytosol)
   Genes: WP_073178025.1

6. B phosphoglucomutase, EC 5.4.2.6
   Beta D glucose 6 phosphate <-> Beta D Glucose 1 phosphate  (cytosol)
   Genes: WP_073181096.1

Subsystem: Carbohydrates and related molecules